Organism: Zea mays NC350
Source: MaizeGDB_E2P2_NC350 E2P2 pathway table (computationally predicted pathway/genome database)

Reaction steps:
1. H+ + prenyl diphosphate + ATP => N6-(Δ2-isopentenyl)-adenosine 5'-triphosphate + diphosphate (EC 2.5.1.112)
   enzyme: adenylate dimethylallyltransferase (ADP/ATP-dependent), encoded by Zm00036ab160400, Zm00036ab304080, Zm00036ab371680
2. N6-(Δ2-isopentenyl)-adenosine 5'-triphosphate + dioxygen + a reduced [NADPH-hemoprotein reductase] => trans-zeatin riboside triphosphate + an oxidized [NADPH-hemoprotein reductase] + H2O (EC 1.14.14)
   no enzyme is linked to this step in the database
3. trans-zeatin riboside triphosphate + H2O => 2 H+ + trans-zeatin riboside diphosphate + phosphate
   no enzyme is linked to this step in the database
4. prenyl diphosphate + ADP => N6-(Δ2-isopentenyl)-adenosine 5'-diphosphate + diphosphate (EC 2.5.1.112)
   no enzyme is linked to this step in the database
5. N6-(Δ2-isopentenyl)-adenosine 5'-diphosphate + dioxygen + a reduced [NADPH-hemoprotein reductase] => trans-zeatin riboside diphosphate + an oxidized [NADPH-hemoprotein reductase] + H2O (EC 1.14.14)
   no enzyme is linked to this step in the database
6. trans-zeatin riboside diphosphate + H2O => H+ + trans-zeatin riboside monophosphate + phosphate
   no enzyme is linked to this step in the database
   follows step 3
7. prenyl diphosphate + AMP => N6-(Δ2-isopentenyl)-adenosine 5'-monophosphate + diphosphate (EC 2.5.1.27)
   enzyme: adenylate dimethylallyltransferase (AMP-dependent), encoded by Zm00036ab063930, Zm00036ab087190, Zm00036ab098310, Zm00036ab135630, Zm00036ab160400, Zm00036ab217860, Zm00036ab304080, Zm00036ab312600, Zm00036ab371680
8. N6-(Δ2-isopentenyl)-adenosine 5'-monophosphate + dioxygen + a reduced [NADPH-hemoprotein reductase] => trans-zeatin riboside monophosphate + an oxidized [NADPH-hemoprotein reductase] + H2O (EC 1.14.14)
   no enzyme is linked to this step in the database
9. trans-zeatin riboside monophosphate + H2O => trans-zeatin + D-ribofuranose 5-phosphate
   no enzyme is linked to this step in the database
   follows step 6
10. N6-(Δ2-isopentenyl)-adenosine 5'-monophosphate + H2O => D-ribofuranose 5-phosphate + N6-dimethylallyladenine (EC 3.2.2)
   no enzyme is linked to this step in the database
   follows step 7
11. N6-dimethylallyladenine + H2O + an oxidized electron carrier => trans-zeatin + a reduced two electron carrier
   no enzyme is linked to this step in the database

Genes (9): Zm00036ab160400, Zm00036ab304080, Zm00036ab371680, Zm00036ab063930, Zm00036ab087190, Zm00036ab098310, Zm00036ab135630, Zm00036ab217860, Zm00036ab312600

This is the pathway trans-zeatin biosynthesis

Identifier: PWY-2681
Synonyms: trans-cytokinin biosynthesis; AMP-dependent cytokinin biosynthesis
Pathway class: Cytokinin Biosynthesis
Evidence in the reference record: computational

Summary (from the reference record of this pathway):
General Background Cytokinins play important physiological roles in plants, from promotion of cell division, to release of lateral buds from apical dominance or delay of senescence. Although their biological activity, signal transduction and metabolism have long been studied, much remains to be uncovered of their genetics and biosynthesis [PMID 11337393]. The natural cytokinins are adenine derivatives and can be classified by the configuration of their N6-side chain as either isoprenoid or aromatic cytokinins. The most prevalent cytokinins by far are those with an unsaturated isoprenoid side chain, and in particular those with a trans-hydroxylated N6-side chain, such as trans-zeatin and its derivatives. In terms of biological activity, it would seem that, at least in the plant Arabidopsis thaliana, two cytokinin species: trans-zeatin (tZ) and N6-dimethylallyladenine (iP), are considered to be active forms. By contrast, cis-zeatin (cZ) exhibits only low or no activity in this plant. It has been suggested that cis-zeatin might contribute to the synthesis of trans-zeatin through interconversion by a zeatin cis-trans-isomerase [PMID 12231873]. The biosynthesis of cis-zeatin is described in cis-zeatin biosynthesis. Multiple routes have been proposed for the biosynthesis of trans-zeatin. One pathway is described here. A second, tRNA pathway has been proposed based on the discovery that some tRNA molecules contain an isopentenyl adenosine (iPA) residue at the site adjacent to the anticodon [PMID 402938]. The modification is catalyzed by an enzyme that has been identified in various organisms including Escherichia coli [PMID 4346747], Saccharomyces cerevisiae [PMID 4311031], Lactobacillus acidophilus [PMID 809333], Homo sapiens [PMID 11111046] and Zea mays [PMID 342386]. About This Pathway The pathway thought to produce the majority of de novo cytokinins utilizes dimethylallyl diphosphate and AMP, ADP or ATP as substrates, and proceeds via the intermediate N6-(Δ2-isopentenyl)-adenosine 5'-monophosphate. The isopentenyl group of dimethylallyl diphosphate is transferred to the N6 of AMP, ADP or ATP, resulting in the production of N6-(Δ2-isopentenyl)-adenosine 5'-monophosphate, N6-(Δ2-isopentenyl)-adenosine 5'-diphosphate and N6-(Δ2-isopentenyl)-adenosine 5'-triphosphate, respectively. These reactions are catalyzed by a single enzyme, adenylate isopentenyltransferase. In Arabidopsis thaliana seven IPT genes have been identified [PMID 11313355, 11479373, 12734720]. It has been shown that an enzyme encoded by the LOG gene removes the phosphoribosyl group from N6-(Δ2-isopentenyl)-adenosine 5'-monophosphate, producing N6-dimethylallyladenine, which can be converted to the active trans-zeatin by a single hydroxylation reaction [PMID 17287810]. In addition, another hydroxylase in known to act on N6-(Δ2-isopentenyl)-adenosine 5'-monophosphate, N6-(Δ2-isopentenyl)-adenosine 5'-diphosphate and N6-(Δ2-isopentenyl)-adenosine 5'-triphosphate, converting them to trans-zeatin ribosides [PMID 15280363]. Following the removal of the phosphate groups from the di- and tri-phosphate forms, the product, trans-zeatin riboside monophosphate, is converted to the active form by the LOG-encoded phosphoribohydrolase [PMID 17287810]. Two possible sources exist for the prenyl group: the mevalonate pathway (MVA) and the methylerythritol phosphate pathway (MEP). In Arabidopsis thaliana, the plastidic MEP pathway is at the origin of the trans-zeatin species, whereas the cis-zeatin derivatives use the cytosolic MVA pathway [PMID 14726522].
